EMBL GEMs Shewanella loihica PV 4: Nucleotides
Organism: Shewanella loihica PV 4
3 reactions and 3 genes.
The model file names no subsystems; reactions are grouped by the subsystem or pathway that their identifiers have in BiGG, VMH, KEGG or MetaCyc, so a group may be only a fragment of its pathway.

1. Adenylate kinase (CPK1)
   CMP + CTP ⇌ 2 CDP  (cytosol)
   Genes: WP_011866028.1

2. Adenylate kinase (CYTK2_1)
   CTP + DCMP ⇌ CDP + DCDP  (cytosol)
   Genes: WP_011866028.1

3. Sulfate adenylyltransferase (SADT), EC 2.7.7.4
   ATP + H+ + Sulfate → Adenosine 5'-phosphosulfate + Diphosphate  (cytosol)
   Genes: WP_011865221.1 and WP_041407060.1

Genes: WP_011866028.1, WP_011865221.1, WP_041407060.1